Organism: Sorghum bicolor
Source: MapMan bin assignment (PLAZA 5.0)

Genes assigned to this bin (1):
- LOC8054326 (probable mitochondrial import inner membrane translocase subunit TIM21)

MapMan bin: Protein translocation > mitochondrion > inner mitochondrion membrane TIM translocation system > component Tim21
Identifier: 23.2.3.6
Parent bin: Protein translocation > mitochondrion > inner mitochondrion membrane TIM translocation system
